Sulfur relay system - Melioribacter roseus
KEGG pathway mro04122
Organism: Melioribacter roseus (Prokaryotes > Bacteria > Ignavibacteriota > Melioribacter)
The steps and any description are KEGG's general ones. This genome's genes are matched to them by orthology.
Class: Genetic Information Processing > Folding, sorting and degradation

Interactions and regulation (reference wiring, genes placed by orthology)
  MROS_2415 [iscS] activates MROS_2787 [TST].

Genes
  MROS_2415: aminotransferase, class V [K04487; EC 2.8.1.7]
  MROS_2787: putative thiosulfate sulfurtransferase (rhodanese-like protein) [K01011; EC 2.8.1.1, 2.8.1.2]
  MROS_2556: tRNA(5-methylaminomethyl-2-thiouridylate)-methyl transferase [K00566; EC 2.8.1.13]
  MROS_1080: molybdenum cofactor biosynthesis protein C [K03637; EC 4.6.1.17]
  MROS_0870: thiamine biosynthesis protein ThiS [K03154]
  MROS_0875: Mov34/MPN/PAD-1 family protein [K21140; EC 3.13.1.6]
